Oxidative phosphorylation - Embleya australiensis MST-111070
KEGG pathway eaus00190
Organism: Embleya australiensis MST-111070
Genes are placed on KEGG's reference pathway by orthology. The organism may not use every step.
Only part of this genome's gene assignments is listed here.
Class: Metabolism > Energy metabolism

Reactions
  Ubiquinone + NADH + H+ => Ubiquinol + NAD+. Ubiquinone + NADH + H+ + 4 H+ <=> Ubiquinol + NAD+ + 4 H+ (R11945, EC 7.1.1.2). Catalysed by NADH-quinone oxidoreductase subunit F: nuoF (ACMXN5_19305).

Other genes on the map
  atpE (ACMXN5_21670): F-type H+-transporting ATPase subunit c [K02110]
  atpA (ACMXN5_21685): F-type H+/Na+-transporting ATPase subunit alpha [K02111; EC 7.1.2.2, 7.2.2.1]

Modules complete in this genome
  NADH:quinone oxidoreductase, prokaryotes (M00144)
  F-type ATPase, prokaryotes and chloroplasts (M00157)
